Selenocysteinyl-tRNA(Sec) biosynthesis in Camelus dromedarius

Class: Aminoacyl-tRNA biosynthesis. Proteins placed by automatic annotation (unreviewed entries).

Sub-pathway: L-seryl-tRNA(Sec) from L-serine and tRNA(Sec)
Step 1 of 1: serine--tRNA ligase (EC 6.1.1.11). Genes: Cadr_000010851 (A0A5N4DTB6)
  tRNA(Ser) + L-serine + ATP = L-seryl-tRNA(Ser) + AMP + diphosphate + H(+) [RHEA:12292]
  tRNA(Sec) + L-serine + ATP = L-seryl-tRNA(Sec) + AMP + diphosphate + H(+) [RHEA:42580]
Step 1 of 1: serine--tRNA ligase (EC 6.1.1.11). Genes: Cadr_000011673 (A0A5N4DSJ5)
  tRNA(Sec) + L-serine + ATP = L-seryl-tRNA(Sec) + AMP + diphosphate + H(+) [RHEA:42580]
  tRNA(Ser) + L-serine + ATP = L-seryl-tRNA(Ser) + AMP + diphosphate + H(+) [RHEA:12292]

Sub-pathway: selenocysteinyl-tRNA(Sec) from L-seryl-tRNA(Sec) (archaeal/eukaryal route)
Step 2 of 2: O-phospho-L-seryl-tRNA(Sec):L-selenocysteinyl-tRNA synthase (EC 2.9.1.2). Genes: Cadr_000002190 (A0A5N4EF50)
  O-phospho-L-seryl-tRNA(Sec) + selenophosphate + H2O = L-selenocysteinyl-tRNA(Sec) + 2 phosphate [RHEA:25041]

Not placed at a step:
Other members. Genes: Cadr_000011673 (A0A5N4DST8)
